Siroheme biosynthesis in Pseudomonas mucidolens

Class: Porphyrin-containing compound metabolism. Proteins placed by automatic annotation (unreviewed entries).

Sub-pathway: precorrin-2 from uroporphyrinogen III
Step 1 of 1: uroporphyrinogen-III C-methyltransferase (EC 2.1.1.107); precorrin-2 dehydrogenase (EC 1.3.1.76); sirohydrochlorin ferrochelatase (EC 4.99.1.4). Genes: cysG (SAMN05216202_1517, A0A1H2MDG2)
  uroporphyrinogen III + 2 S-adenosyl-L-methionine = precorrin-2 + 2 S-adenosyl-L-homocysteine + H(+) [RHEA:32459]
  precorrin-2 + NAD(+) = sirohydrochlorin + NADH + 2 H(+) [RHEA:15613]
  siroheme + 2 H(+) = sirohydrochlorin + Fe(2+) [RHEA:24360]

Not placed at a step:
Other members. Genes: SAMN05216202_1702 (A0A1H2MGZ1), SAMN05216202_3011 (A0A1H2N618)
